A KEGG organism pathway
Organism: Gynuella sunshinyii (Prokaryotes > Bacteria > other Gammaproteobacteria > Gynuella)
The steps and any description are KEGG's general ones. This genome's genes are matched to them by orthology.

Reaction sequence 1 (genes listed for only part of it):
Step 1: L-Glutamate => 4-Aminobutanoate. Reaction R00261. No gene is listed for this step.
Step 2: 4-Aminobutanoate <=> Succinate semialdehyde. 4-Aminobutanoate + 2-Oxoglutarate <=> Succinate semialdehyde + L-Glutamate (R01648, EC 2.6.1.19). Catalysed by 4-aminobutyrate aminotransferase / (S)-3-amino-2-methylpropionate transaminase / 5-aminovalerate transaminase: YC6258_00316.
Step 3: Succinate semialdehyde => Succinate. Succinate semialdehyde + NAD+ + H2O <=> Succinate + NADH + H+ (R00713, EC 1.2.1.16). Catalysed by succinate-semialdehyde dehydrogenase / glutarate-semialdehyde dehydrogenase: YC6258_00315. Alternatively: Succinate semialdehyde + NADP+ + H2O <=> Succinate + NADPH + H+ (R00714, EC 1.2.1.16, 1.2.1.79). Catalysed by succinate-semialdehyde dehydrogenase / glutarate-semialdehyde dehydrogenase: YC6258_00315.

Further reactions:
* L-Glutamate <=> Ammonia + 2-Oxoglutarate. L-Glutamate + NAD+ + H2O <=> 2-Oxoglutarate + Ammonia + NADH + H+ (R00243, EC 1.4.1.2). Catalysed by glutamate dehydrogenase: YC6258_03394.
* L-Glutamate <=> Ammonia + 2-Oxoglutarate. L-Glutamate + NADP+ + H2O <=> 2-Oxoglutarate + Ammonia + NADPH + H+ (R00248, EC 1.4.1.13). Catalysed by glutamate synthase (NADPH) large chain: YC6258_01055; glutamate synthase (NADPH) small chain: YC6258_01056.
* L-Glutamine + 2-Oxoglutarate => L-Glutamate. 2 L-Glutamate + NADP+ <=> L-Glutamine + 2-Oxoglutarate + NADPH + H+ (R00114, EC 1.4.1.13). Catalysed by glutamate synthase (NADPH) large chain: YC6258_01055; glutamate synthase (NADPH) small chain: YC6258_01056.
* L-Glutamate => L-Glutamine. ATP + L-Glutamate + Ammonia <=> ADP + Orthophosphate + L-Glutamine (R00253, EC 6.3.1.2). Catalysed by glutamine synthetase: YC6258_01980, YC6258_05860, YC6258_05863.
* L-Glutamine => Ammonia + L-Glutamate. L-Glutamine + H2O <=> L-Glutamate + Ammonia (R00256, EC 6.3.5.5). Catalysed by carbamoyl-phosphate synthase large subunit: YC6258_00302; carbamoyl-phosphate synthase small subunit: YC6258_00301.
* L-Glutamine => Carbamoyl phosphate. 2 ATP + L-Glutamine + HCO3- + H2O <=> 2 ADP + Orthophosphate + L-Glutamate + Carbamoyl phosphate (R00575, EC 6.3.5.5). Catalysed by carbamoyl-phosphate synthase large subunit: YC6258_00302; carbamoyl-phosphate synthase small subunit: YC6258_00301.
* L-Glutamine => D-Glucosamine 6-phosphate. L-Glutamine + D-Fructose 6-phosphate <=> L-Glutamate + D-Glucosamine 6-phosphate (R00768, EC 2.6.1.16). Catalysed by glutamine---fructose-6-phosphate transaminase (isomerizing): YC6258_00407.
* L-Glutamine => 5-Phosphoribosylamine. 5-Phosphoribosylamine + Diphosphate + L-Glutamate <=> L-Glutamine + 5-Phospho-alpha-D-ribose 1-diphosphate + H2O (R01072, EC 2.4.2.14). Catalysed by amidophosphoribosyltransferase: YC6258_02957.
* (S)-1-Pyrroline-5-carboxylate <=> L-Glutamate. (S)-1-Pyrroline-5-carboxylate + NAD+ + 2 H2O <=> L-Glutamate + NADH + H+ (R00707, EC 1.2.1.88). Catalysed by RHH-type transcriptional regulator, proline utilization regulon repressor / proline dehydrogenase / delta 1-pyrroline-5-carboxylate dehydrogenase: YC6258_03236.
* (S)-1-Pyrroline-5-carboxylate <=> L-Glutamate. (S)-1-Pyrroline-5-carboxylate + NADP+ + 2 H2O <=> L-Glutamate + NADPH + H+ (R00708, EC 1.2.1.88). Catalysed by RHH-type transcriptional regulator, proline utilization regulon repressor / proline dehydrogenase / delta 1-pyrroline-5-carboxylate dehydrogenase: YC6258_03236.
* L-Alanine <=> Pyruvate. L-Alanine + 2-Oxoglutarate <=> Pyruvate + L-Glutamate (R00258, EC 2.6.1.2). Catalysed by alanine-synthesizing transaminase: YC6258_02911.
* Pyruvate => L-Alanine. L-Alanine + NAD+ + H2O <=> Pyruvate + Ammonia + NADH + H+ (R00396, EC 1.4.1.1). Catalysed by alanine dehydrogenase: YC6258_04335.
* L-Aspartate <=> Oxaloacetate. L-Aspartate + 2-Oxoglutarate <=> Oxaloacetate + L-Glutamate (R00355, EC 2.6.1.1). Catalysed by aspartate aminotransferase: YC6258_03256, YC6258_05884.
* L-Aspartate => Oxaloacetate. L-Aspartate + H2O + Oxygen <=> Oxaloacetate + Ammonia + Hydrogen peroxide (R00357, EC 1.4.3.16). Catalysed by L-aspartate oxidase: YC6258_02494.
* L-Asparagine => L-Aspartate. L-Asparagine + H2O <=> L-Aspartate + Ammonia (R00485, EC 3.5.1.1). Catalysed by L-asparaginase: YC6258_00133, YC6258_04708; L-asparaginase / beta-aspartyl-peptidase: YC6258_00020.
* L-Aspartate => Fumarate. L-Aspartate <=> Fumarate + Ammonia (R00490, EC 4.3.1.1). Catalysed by aspartate ammonia-lyase: YC6258_00134.
* L-Aspartate <=> D-Aspartate (R00491, EC 5.1.1.13). Catalysed by aspartate racemase: YC6258_05924.
* L-Aspartate <=> L-Asparagine. ATP + L-Aspartate + L-Glutamine + H2O <=> AMP + Diphosphate + L-Asparagine + L-Glutamate (R00578, EC 6.3.5.4). Catalysed by asparagine synthase (glutamine-hydrolysing): YC6258_04514.
* L-Aspartate => N6-(1,2-Dicarboxyethyl)-AMP. GTP + IMP + L-Aspartate <=> GDP + Orthophosphate + N6-(1,2-Dicarboxyethyl)-AMP (R01135, EC 6.3.4.4). Catalysed by adenylosuccinate synthase: YC6258_01030, YC6258_02336.
* N6-(1,2-Dicarboxyethyl)-AMP => Fumarate. N6-(1,2-Dicarboxyethyl)-AMP <=> Fumarate + AMP (R01083, EC 4.3.2.2). Catalysed by adenylosuccinate lyase: YC6258_01031, YC6258_03354.
* L-Aspartate => N-Carbamoyl-L-aspartate. Carbamoyl phosphate + L-Aspartate <=> Orthophosphate + N-Carbamoyl-L-aspartate (R01397, EC 2.1.3.2). Catalysed by aspartate carbamoyltransferase catalytic subunit: YC6258_03243; aspartate carbamoyltransferase regulatory subunit: YC6258_03242.
* L-Aspartate => N-(L-Arginino)succinate. ATP + L-Citrulline + L-Aspartate <=> AMP + Diphosphate + N-(L-Arginino)succinate (R01954, EC 6.3.4.5). Catalysed by argininosuccinate synthase: YC6258_04520.
* N-(L-Arginino)succinate => Fumarate. N-(L-Arginino)succinate <=> Fumarate + L-Arginine (R01086, EC 4.3.2.1). Catalysed by argininosuccinate lyase: YC6258_01525.

The pathway described above: Alanine, aspartate and glutamate metabolism - Gynuella sunshinyii
KEGG pathway gsn00250
Class: Metabolism > Amino acid metabolism
